# Protein translocation > mitochondrion > inner mitochondrion membrane presequence-dependent insertion system > membrane insertase (Oxa1)

Organism: Triticum turgidum
Source: MapMan bin assignment (PLAZA 5.0)

Genes assigned to this bin (8):
TRITD1Av1G124400 TRITD1Av1G124410 TRITD1Bv1G116770 TRITD1Bv1G116780 TRITD1Bv1G116840 TRITD4Bv1G198070 TRITD4Bv1G198120 TRITD5Av1G248750

Identifier: 23.2.5.1
Parent bin: Protein translocation > mitochondrion > inner mitochondrion membrane presequence-dependent insertion system
